MapMan bin: Protein biosynthesis > aminoacyl-tRNA synthetase activities > valine-tRNA ligase
Species: Carpinus fangiana
Database: MapMan bin assignment (PLAZA 5.0)
Identifier: 17.2.22
Parent bin: Protein biosynthesis > aminoacyl-tRNA synthetase activities

Genes assigned to this bin (3):
- Cfa021716
- Cfa008272
- Cfa017719
